Organism: Davidia involucrata
Source: MapMan bin assignment (PLAZA 5.0)

Genes assigned to this bin (1):
- Dinv05059

MapMan bin: RNA biosynthesis > transcriptional regulation > Homeobox  transcription factor superfamily > transcription factor (HOX)
Identifier: 15.5.3.7
Parent bin: RNA biosynthesis > transcriptional regulation > Homeobox  transcription factor superfamily
